One subsystem of EMBL GEMs Desulfobacter curvatus DSM 3379, a genome-scale metabolic model of Desulfobacter curvatus DSM 3379: 3 reactions and 3 genes.
The model file names no subsystems; reactions are grouped by the subsystem or pathway that their identifiers have in BiGG, VMH, KEGG or MetaCyc, so a group may be only a fragment of its pathway.

reaction | equation | compartment | EC | gene rule | PMID
5 carboxymethyl 2 hydroxymuconate delta isomerase | 5-Carboxymethyl-2-hydroxymuconate → 5-Carboxy-2-oxohept-3-enedioate | cytosol | 5.3.3.10 | - | -
2-hydroxyhepta-2,4-diene-1,7-dioate isomerase | 2-Hydroxyhepta-2-4-dienedioate ⇌ 2-Oxohept-3-ene-1,7-dioate | cytosol | - | WP_020585704.1 or WP_020588663.1 | -
2-oxo-hept-3-ene-1,7-dioate hydratase | H2O + 2-Oxohept-3-ene-1,7-dioate → 2,4-Dihydroxyhept-2-enedioate | cytosol | 4.2.1.- | WP_020587048.1 | -

Genes: WP_020585704.1, WP_020588663.1, WP_020587048.1

Subsystem: Tyrosine metabolism